# Glycosylphosphatidylinositol (GPI)-anchor biosynthesis - Lytechinus variegatus (green sea urchin)
KEGG pathway lvg00563
Organism: Lytechinus variegatus (green sea urchin) (Eukaryotes > Animals > other Deuterostomes > Echinoderms)
Derived from the reference map by orthology, which does not show that the pathway is active here.
Class: Metabolism > Glycan biosynthesis and metabolism

GPI-anchor remodeling (module M00983, complete in this genome)
1) C22970 => C22971. C22970 + H2O <=> C22971 + Hexadecanoic acid (R13398, EC 3.-.-.-). Catalysed by GPI inositol-deacylase: pgap1 (121422690).
2) C22971 => C22963. C22971 + H2O <=> C22963 + Ethanolamine phosphate (R13399, EC 3.1.-.-). Catalysed by ethanolamine phosphate phosphodiesterase: 121407725, 121409402.
3) C22963 => C22964. C22963 + H2O <=> C22964 + Unsaturated fatty acid (R13394, EC 3.1.1.-). Catalysed by post-GPI attachment to proteins factor 3: pgap3 (121426315).
4) C22964 => C22965. C22964 + Stearoyl-CoA <=> C22965 + CoA (R13396, EC 2.3.1.-). Catalysed by post-GPI attachment to proteins factor 2: 121411542, 121421589, 121425010.

GPI-anchor biosynthesis, core oligosaccharide (module M00065, partly present)
1) 1-Phosphatidyl-D-myo-inositol => (GlcNAc)1 (Ino-P)1. UDP-N-acetyl-D-glucosamine + 1-Phosphatidyl-D-myo-inositol <=> UDP + G00143 (R05916, EC 2.4.1.198). Catalysed by phosphatidylinositol N-acetylglucosaminyltransferase subunit A: 121423083; phosphatidylinositol N-acetylglucosaminyltransferase subunit H: 121419071; phosphatidylinositol N-acetylglucosaminyltransferase subunit C: 121428913; phosphatidylinositol N-acetylglucosaminyltransferase subunit Q: 121422733; phosphatidylinositol N-acetylglucosaminyltransferase subunit P: 121428086, 121428111.
2) (GlcNAc)1 (Ino-P)1 => (GlcN)1 (Ino-P)1. G00143 + H2O <=> G00144 + Acetate (R05917, EC 3.5.1.89). Catalysed by N-acetylglucosaminylphosphatidylinositol deacetylase: pigl (121409127).
3) (GlcN)1 (Ino-P)1 => (GlcN)1 (Ino(acyl)-P)1. G00144 + Palmitoyl-CoA <=> G00145 + CoA (R05918, EC 2.3.-.-). Catalysed by glucosaminylphosphatidylinositol acyltransferase: 121424078, 121424419.
4) (GlcN)1 (Ino(acyl)-P)1 => (GlcN)1 (Ino(acyl)-P)1 (Man)1. Dolichyl phosphate D-mannose + G00145 <=> Dolichyl phosphate + G00146 (R05919, EC 2.4.1.-). Catalysed by GPI mannosyltransferase 1 subunit M: pigm (121407448); GPI mannosyltransferase 1 subunit X: 121423052.
5) (GlcN)1 (Ino(acyl)-P)1 (Man)1 <=> (GlcN)1 (Ino(acyl)-P)1 (Man)2. G00146 + Dolichyl phosphate D-mannose <=> G13128 + Dolichyl phosphate (R12350, EC 2.4.1.-). Catalysed by GPI mannosyltransferase 2: pigv (121416509).
6) (GlcN)1 (Ino(acyl)-P)1 (Man)2 <=> (GlcN)1 (Ino(acyl)-P)1 (Man)2 (EtN)1 (P)1. G13128 + Phosphatidylethanolamine <=> G00148 + 1,2-Diacyl-sn-glycerol (R12351, EC 2.7.-.-). Catalysed by GPI ethanolamine phosphate transferase 1: pign (121408056).
7) (GlcN)1 (Ino(acyl)-P)1 (Man)2 (EtN)1 (P)1 => (GlcN)1 (Ino(acyl)-P)1 (Man)3 (EtN)1 (P)1. Dolichyl phosphate D-mannose + G00148 <=> Dolichyl phosphate + G00149 (R05922, EC 2.4.1.-). Catalysed by GPI mannosyltransferase 3: pigb (121415328).
8) (GlcN)1 (Ino(acyl)-P)1 (Man)3 (EtN)1 (P)1 => (GlcN)1 (Ino(acyl)-P)1 (Man)3 (EtN)2 (P)2. Phosphatidylethanolamine + G00149 <=> 1,2-Diacyl-sn-glycerol + G13044 (R08107, EC 2.7.-.-). Catalysed by GPI ethanolamine phosphate transferase 2/3 subunit F: 121418946; GPI ethanolamine phosphate transferase 3 subunit O: 121407603, 121407804.
9) (GlcN)1 (Ino(acyl)-P)1 (Man)3 (EtN)2 (P)2 => (GlcN)1 (Ino(acyl)-P)1 (Man)3 (EtN)3 (P)3. Phosphatidylethanolamine + G13044 <=> 1,2-Diacyl-sn-glycerol + G13152 (R12702, EC 2.7.-.-). Catalysed by GPI ethanolamine phosphate transferase 2/3 subunit F: 121418946; ethanolamine phosphate transferase 2 subunit G: 121423753.

Further reactions
(GlcN)1 (Ino-P)1 => 6-(alpha-D-glucosaminyl)-1D-myo-inositol. G00144 + H2O <=> 6-(alpha-D-glucosaminyl)-1D-myo-inositol + Phosphatidate (R06623, EC 3.1.4.50). Catalysed by glycosylphosphatidylinositol phospholipase D: 121409171.
Dolichyl phosphate D-mannose + (GlcN)1 (Ino(acyl)-P)1 (Man)3 (EtN)1 (P)1 => (GlcN)1 (Ino(acyl)-P)1 (Man)4 (EtN)1 (P)1. Dolichyl phosphate D-mannose + G00149 <=> Dolichyl phosphate + G00140 (R07129, EC 2.4.1.-). Catalysed by GPI mannosyltransferase 4: pigz (121429827).
(GlcN)1 (Ino(acyl)-P)1 (Man)4 (EtN)1 (P)1 + Phosphatidylethanolamine => (GlcN)1 (Ino(acyl)-P)1 (Man)4 (EtN)2 (P)2. Phosphatidylethanolamine + G00140 <=> 1,2-Diacyl-sn-glycerol + G00141 (R05923, EC 2.7.-.-). Catalysed by GPI ethanolamine phosphate transferase 2/3 subunit F: 121418946; GPI ethanolamine phosphate transferase 3 subunit O: 121407603, 121407804.
(GlcN)1 (Ino(acyl)-P)1 (Man)4 (EtN)2 (P)2 + Phosphatidylethanolamine => (GlcN)1 (Ino(acyl)-P)1 (Man)4 (EtN)3 (P)3. Phosphatidylethanolamine + G00141 <=> 1,2-Diacyl-sn-glycerol + G00151 (R05924, EC 2.7.-.-). Catalysed by GPI ethanolamine phosphate transferase 2/3 subunit F: 121418946; ethanolamine phosphate transferase 2 subunit G: 121423753.
C22972 => Hexadecanoic acid + C22966. C22972 + H2O <=> C22966 + Hexadecanoic acid (R12687, EC 3.-.-.-). Catalysed by GPI inositol-deacylase: pgap1.
C22966 => C22967. C22966 + H2O <=> C22967 + Unsaturated fatty acid (R13395, EC 3.1.1.-). Catalysed by post-GPI attachment to proteins factor 3: pgap3.
(GlcN)1 (Man)3 (EtN)2 (P)2 (protein)1 (Ino-P)1 => (GalNAc)1 (GlcN)1 (Man)3 (EtN)2 (P)2 (protein)1 (Ino-P)1. UDP-N-acetyl-D-galactosamine + G13046 <=> UDP + G13350 (R13390). Catalysed by post-GPI attachment to proteins factor 4: 121421574, 121421601.

Other genes on the map
121424698: glycosylphosphatidylinositol anchor attachment 1 protein-like isoform X1 [K05289]
121424847: glycosylphosphatidylinositol anchor attachment 1 protein-like isoform X1 [K05289]
pigk (121428603): putative GPI-anchor transamidase isoform X1 [K05290]
pigs (121417110): GPI transamidase component PIG-S-like [K05291]
121407466: phosphatidylinositol glycan anchor biosynthesis class U protein-like [K05293]

Modules complete in this genome
GPI-anchor remodeling (M00983)
